Phosphatidylethanolamine biosynthesis in Moellerella wisconsensis ATCC 35017

Class: Phospholipid metabolism. Proteins placed by automatic annotation (unreviewed entries).

Sub-pathway: phosphatidylethanolamine from CDP-diacylglycerol
Step 2 of 2: phosphatidylserine decarboxylase (EC 4.1.1.65). Genes: psd (M992_0395, A0A0N0IBW6)
  a 1,2-diacyl-sn-glycero-3-phospho-L-serine + H(+) = a 1,2-diacyl-sn-glycero-3-phosphoethanolamine + CO2 [RHEA:20828]
